Organism: Paenibacillus kribbensis. Proteins placed by automatic annotation (unreviewed entries).

Member: molybdopterin molybdotransferase (EC 2.10.1.1). Genes: B4V02_11660 (A0A222WNB5)
  adenylyl-molybdopterin + molybdate = Mo-molybdopterin + AMP + H(+) [RHEA:35047]
Member: GTP 3',8-cyclase (EC 4.1.99.22). Genes: moaA (B4V02_07495, A0A222WKQ5), moaA (B4V02_07950, A0A222WLF2)
  GTP + AH2 + S-adenosyl-L-methionine = (8S)-3',8-cyclo-7,8-dihydroguanosine 5'-triphosphate + 5'-deoxyadenosine + L-methionine + A + H(+) [RHEA:49576]
Member: cyclic pyranopterin monophosphate synthase (EC 4.6.1.17). Genes: moaC (B4V02_19000, A0A222WVC5)
  (8S)-3',8-cyclo-7,8-dihydroguanosine 5'-triphosphate = cyclic pyranopterin phosphate + diphosphate [RHEA:49580]
Other members. Genes: B4V02_07490 (A0A222WL54), B4V02_14910 (A0A222WPZ6)

Pathway: molybdopterin biosynthesis (cofactor biosynthesis) in Paenibacillus kribbensis.
